L-histidine biosynthesis in Sphingomonas baiyangensis

Class: Amino-acid biosynthesis. Proteins placed by automatic annotation (unreviewed entries).

Sub-pathway: L-histidine from 5-phospho-alpha-D-ribose 1-diphosphate
Step 1 of 9: ATP phosphoribosyltransferase (EC 2.4.2.17). Genes: hisG (FBR43_00575, A0A4U1L7Z1)
  1-(5-phospho-beta-D-ribosyl)-ATP + diphosphate = 5-phospho-alpha-D-ribose 1-diphosphate + ATP [RHEA:18473]
Step 2 of 9: phosphoribosyl-ATP diphosphatase (EC 3.6.1.31). Genes: hisE (FBR43_04155, A0A4U1L013)
  1-(5-phospho-beta-D-ribosyl)-ATP + H2O = 1-(5-phospho-beta-D-ribosyl)-5'-AMP + diphosphate + H(+) [RHEA:22828]
Step 3 of 9: phosphoribosyl-AMP cyclohydrolase (EC 3.5.4.19); phosphoribosyl-ATP diphosphatase (EC 3.6.1.31). Genes: hisI (FBR43_10860, A0A4U1L4L6)
  1-(5-phospho-beta-D-ribosyl)-5'-AMP + H2O = 1-(5-phospho-beta-D-ribosyl)-5-[(5-phospho-beta-D-ribosylamino)methylideneamino]imidazole-4-carboxamide [RHEA:20049]
  1-(5-phospho-beta-D-ribosyl)-ATP + H2O = 1-(5-phospho-beta-D-ribosyl)-5'-AMP + diphosphate + H(+) [RHEA:22828]
Step 4 of 9: 1-(5-phosphoribosyl)-5-[(5-phosphoribosylamino)methylideneamino]imidazole-4-carboxamide isomerase (EC 5.3.1.16). Genes: hisA (FBR43_04175, A0A4U1L011)
  1-(5-phospho-beta-D-ribosyl)-5-[(5-phospho-beta-D-ribosylamino)methylideneamino]imidazole-4-carboxamide = 5-[(5-phospho-1-deoxy-D-ribulos-1-ylimino)methylamino]-1-(5-phospho-beta-D-ribosyl)imidazole-4-carboxamide [RHEA:15469]
Step 5 of 9: imidazole glycerol-phosphate synthase (EC 4.3.2.10). Genes: hisF (FBR43_04170, A0A4U1L1J2)
  5-[(5-phospho-1-deoxy-D-ribulos-1-ylimino)methylamino]-1-(5-phospho-beta-D-ribosyl)imidazole-4-carboxamide + L-glutamine = D-erythro-1-(imidazol-4-yl)glycerol 3-phosphate + 5-amino-1-(5-phospho-beta-D-ribosyl)imidazole-4-carboxamide + L-glutamate + H(+) [RHEA:24793]
Step 5 of 9: imidazole glycerol-phosphate synthase (EC 4.3.2.10); glutaminase (EC 3.5.1.2). Genes: hisH (FBR43_04180, A0A4U1L099)
  5-[(5-phospho-1-deoxy-D-ribulos-1-ylimino)methylamino]-1-(5-phospho-beta-D-ribosyl)imidazole-4-carboxamide + L-glutamine = D-erythro-1-(imidazol-4-yl)glycerol 3-phosphate + 5-amino-1-(5-phospho-beta-D-ribosyl)imidazole-4-carboxamide + L-glutamate + H(+) [RHEA:24793]
  L-glutamine + H2O = L-glutamate + NH4(+) [RHEA:15889]
Step 6 of 9: imidazoleglycerol-phosphate dehydratase (EC 4.2.1.19). Genes: hisB (FBR43_04190, A0A4U1L1N0)
  D-erythro-1-(imidazol-4-yl)glycerol 3-phosphate = 3-(imidazol-4-yl)-2-oxopropyl phosphate + H2O [RHEA:11040]
Step 7 of 9: histidinol-phosphate transaminase (EC 2.6.1.9). Genes: hisC (FBR43_02635, A0A4U1L8E5)
  L-histidinol phosphate + 2-oxoglutarate = 3-(imidazol-4-yl)-2-oxopropyl phosphate + L-glutamate [RHEA:23744]
Step 9 of 9: histidinol dehydrogenase (EC 1.1.1.23). Genes: hisD (FBR43_00570, A0A4U1L8Q1)
  L-histidinol + 2 NAD(+) + H2O = L-histidine + 2 NADH + 3 H(+) [RHEA:20641]
